Organism: Coprinopsis marcescibilis. Proteins placed by automatic annotation (unreviewed entries).

Sub-pathway: (S)-dihydroorotate from bicarbonate
Step 2 of 3: aspartate carbamoyltransferase (EC 2.1.3.2); carbamoyl-phosphate synthase (glutamine-hydrolyzing) (EC 6.3.5.5); carbamoyl-phosphate synthase (ammonia) (EC 6.3.4.16); glutaminase (EC 3.5.1.2). Genes: FA15DRAFT_671077 (A0A5C3L3T0)
  carbamoyl phosphate + L-aspartate = N-carbamoyl-L-aspartate + phosphate + H(+) [RHEA:20013]
  hydrogencarbonate + L-glutamine + 2 ATP + H2O = carbamoyl phosphate + L-glutamate + 2 ADP + phosphate + 2 H(+) [RHEA:18633]
  hydrogencarbonate + NH4(+) + 2 ATP = carbamoyl phosphate + 2 ADP + phosphate + 2 H(+) [RHEA:18029]
  L-glutamine + H2O = L-glutamate + NH4(+) [RHEA:15889]

Sub-pathway: orotate from (S)-dihydroorotate (quinone route)
Step 1 of 1: dihydroorotate dehydrogenase (quinone) (EC 1.3.5.2). Genes: FA15DRAFT_663909 (A0A5C3LBF6)
  (S)-dihydroorotate + a quinone = orotate + a quinol [RHEA:30187]

Sub-pathway: UMP from orotate
Step 2 of 2: orotidine-5'-phosphate decarboxylase (EC 4.1.1.23). Genes: FA15DRAFT_664349 (A0A5C3LL77)
  orotidine 5'-phosphate + H(+) = UMP + CO2 [RHEA:11596]

Not placed at a step:
Other members. Genes: FA15DRAFT_622925 (A0A5C3KPF3), FA15DRAFT_683935 (A0A5C3LEW5), FA15DRAFT_636373 (A0A5C3LEW9)

Pathway: UMP biosynthesis via de novo pathway (pyrimidine metabolism) in Coprinopsis marcescibilis.
